Ubiquinone and other terpenoid-quinone biosynthesis in Citrobacter amalonaticus YG6
Subsystem of AGORA2 Citrobacter amalonaticus YG6, a genome-scale metabolic model of Citrobacter amalonaticus YG6, version 2.01. It holds 22 reactions and 16 genes.

- 2-Octaprenyl-3-methyl-6-methoxy-1,4-benzoquinone + NADPH + O2 => H2O + NADP+ + 2-Octaprenyl-3-methyl-5-hydroxy-6-methoxy-1,4-benzoquinone in the cytosol. oxidoreductase (EC 1.14.13.-), encoded by Citrobacter_amalonaticus_YG6__.RAST.CDS.2059. MetaNetX MNXR60025.
- S-Adenosyl-L-methionine + 2-Octaprenyl-3-methyl-5-hydroxy-6-methoxy-1,4-benzoquinone <=> S-Adenosyl-L-homocysteine + Ubiquinone-8 in the cytosol. 3-demethylubiquinone-9 3-o-methyltransferase (EC 2.1.1.64), encoded by Citrobacter_amalonaticus_YG6__.RAST.CDS.4351. MetaNetX MNXR85363.
- chorismate => 4-hydroxybenzoate + Pyruvate in the cytosol. Chorismate pyruvate lyase (EC 4.1.3.40), encoded by Citrobacter_amalonaticus_YG6__.RAST.CDS.4786. MetaNetX MNXR1161.
- 4-hydroxybenzoate + all-trans-Octaprenyl diphosphate => 3-Octaprenyl-4-hydroxybenzoate + Diphosphate in the cytosol. Hydroxybenzoate octaprenyltransferase (EC 2.5.1.39), encoded by Citrobacter_amalonaticus_YG6__.RAST.CDS.4785. MetaNetX MNXR55621.
- 3-Octaprenyl-4-hydroxybenzoate + H+ => 2-Octaprenylphenol + CO2 in the cytosol. Octaprenyl-hydroxybenzoate decarboxylase (EC 4.1.1.-), encoded by Citrobacter_amalonaticus_YG6__.RAST.CDS.1631 or Citrobacter_amalonaticus_YG6__.RAST.CDS.428 or Citrobacter_amalonaticus_YG6__.RAST.CDS.4275. MetaNetX MNXR3978.
- 2-Octaprenylphenol + H+ + NADPH + O2 => 2-Octaprenyl-6-hydroxyphenol + H2O + NADP+ in the cytosol. R04987 (EC 1.14.13.-), encoded by Citrobacter_amalonaticus_YG6__.RAST.CDS.1625. MetaNetX MNXR15867.
- 2-Octaprenyl-6-hydroxyphenol + S-Adenosyl-L-methionine => 2-Octaprenyl-6-methoxyphenol + S-Adenosyl-L-homocysteine + H+ in the cytosol. 2-octaprenyl-6-hydroxyphenol methylase (EC 2.1.1.222, 2.1.1.64), encoded by Citrobacter_amalonaticus_YG6__.RAST.CDS.4351. MetaNetX MNXR3953.
- 2-Octaprenyl-6-methoxyphenol + O2 => 2-Octaprenyl-6-methoxy-1,4-benzoquinone + H2O in the cytosol. 2-octaprenyl-6-methoxyphenol hydroxylase (EC 1.14.13.-), encoded by Citrobacter_amalonaticus_YG6__.RAST.CDS.1130. MetaNetX MNXR80794.
- 2-Octaprenyl-6-methoxyphenol + 2 ATP + 3 H2O + NAD+ => 2-Octaprenyl-6-methoxy-1,4-benzoquinol + 2 ADP + 3 H+ + NADH + 2 phosphate in the cytosol. 2-octaprenyl-6-methoxyphenol hydroxylase (anaerobic) (EC 1.14.13.-), no gene assigned.
- 2-Octaprenyl-6-methoxy-1,4-benzoquinol + S-Adenosyl-L-methionine => 2-Octaprenyl-3-methyl-6-methoxy- 1,4-benzoquinol + S-Adenosyl-L-homocysteine + H+ in the cytosol. 2-Octaprenyl-6-methoxy-benzoquinol methylase (EC 2.1.1.201), no gene assigned. MetaNetX MNXR69584.
- 2-Octaprenyl-3-methyl-6-methoxy- 1,4-benzoquinol + 2 ATP + 3 H2O + NAD+ => 2-Octaprenyl-3-methyl-5-hydroxy-6-methoxy-1,4-benzoquinol + 2 ADP + 3 H+ + NADH + 2 phosphate in the cytosol. 2-Octaprenyl-3-methyl-6-methoxy-1,4-benzoquinol hydroxylase (anaerobic) (EC 1.14.13.-), no gene assigned. MetaNetX MNXR69587.
- 2-Octaprenyl-3-methyl-5-hydroxy-6-methoxy-1,4-benzoquinol + S-Adenosyl-L-methionine => S-Adenosyl-L-homocysteine + H+ + Ubiquinol-8 in the cytosol. 3-Dimethylubiquinonol 3-methyltransferase (EC 2.1.1.64), no gene assigned. MetaNetX MNXR1632.
- 2-Octaprenylphenol + 2 ATP + 3 H2O + NAD+ => 2-Octaprenyl-6-hydroxyphenol + 2 ADP + 3 H+ + NADH + 2 phosphate in the cytosol. 2-Octaprenylphenol hydroxylase (anaerobic), no gene assigned. MetaNetX MNXR3981.
- chorismate <=> Isochorismate in the cytosol. isochorismate synthase (EC 5.4.99.6), encoded by Citrobacter_amalonaticus_YG6__.RAST.CDS.4318 or Citrobacter_amalonaticus_YG6__.RAST.CDS.1997 or Citrobacter_amalonaticus_YG6__.RAST.CDS.4318. MetaNetX MNXR3070.
- 2-Oxoglutarate + H+ + Isochorismate => 2-Succinyl-5-enolpyruvyl-6-hydroxy-3-cyclohexene-1-carboxylate + CO2 in the cytosol. 2-succinyl-5-enolpyruvyl-6-hydroxy-3-cyclohexene-1-carboxylic-acid synthase (EC 2.2.1.9), encoded by Citrobacter_amalonaticus_YG6__.RAST.CDS.4320. MetaNetX MNXR57284.
- 2-Succinyl-5-enolpyruvyl-6-hydroxy-3-cyclohexene-1-carboxylate => 2-Succinyl-6-hydroxy-2,4-cyclohexadiene-1-carboxylate + Pyruvate in the cytosol. 2-succinyl-6-hydroxy-2,4-cyclohexadiene-1-carboxylate synthase (EC 4.2.99.20), encoded by Citrobacter_amalonaticus_YG6__.RAST.CDS.4321. MetaNetX MNXR57288.
- 2-Succinyl-6-hydroxy-2,4-cyclohexadiene-1-carboxylate => H2O + o-Succinylbenzoate in the cytosol. O-succinylbenzoate-CoA synthase (EC 4.2.1.-), encoded by Citrobacter_amalonaticus_YG6__.RAST.CDS.4323. MetaNetX MNXR4945.
- ATP + CoA + o-Succinylbenzoate => AMP + Diphosphate + O-Succinylbenzoyl-CoA in the cytosol. o-succinylbenzoate-CoA ligase (EC 6.2.1.26), encoded by Citrobacter_amalonaticus_YG6__.RAST.CDS.4324. MetaNetX MNXR4944.
- H+ + O-Succinylbenzoyl-CoA => 1,4-Dihydroxy-2-naphthoyl-CoA + H2O in the cytosol. 1,4-dihydroxy-2-naphthoyl-CoA synthase, encoded by Citrobacter_amalonaticus_YG6__.RAST.CDS.4322.
- O-Succinylbenzoyl-CoA => CoA + 1,4-Dihydroxy-2-naphthoate in the cytosol. naphthoate synthase (EC 4.1.3.36), encoded by Citrobacter_amalonaticus_YG6__.RAST.CDS.4322. MetaNetX MNXR3857.
- 1,4-Dihydroxy-2-naphthoate + H+ + all-trans-Octaprenyl diphosphate => 2-Demethylmenaquinol 8 + CO2 + Diphosphate in the cytosol. 1,4-dihydroxy-2-naphthoate octaprenyltransferase (EC 2.5.1.74), no gene assigned. MetaNetX MNXR55224.
- 2-Demethylmenaquinol 8 + S-Adenosyl-L-methionine => S-Adenosyl-L-homocysteine + H+ + Menaquinol 8 in the cytosol. S-adenosylmethione:2-demthylmenaquinole methyltransferase (menaquinone 8) (EC 2.1.1.163), no gene assigned. MetaNetX MNXR710.

Genes: Citrobacter_amalonaticus_YG6__.RAST.CDS.2059, Citrobacter_amalonaticus_YG6__.RAST.CDS.1130, Citrobacter_amalonaticus_YG6__.RAST.CDS.4786, Citrobacter_amalonaticus_YG6__.RAST.CDS.4322, Citrobacter_amalonaticus_YG6__.RAST.CDS.4351, Citrobacter_amalonaticus_YG6__.RAST.CDS.4785, Citrobacter_amalonaticus_YG6__.RAST.CDS.4318, Citrobacter_amalonaticus_YG6__.RAST.CDS.1997, Citrobacter_amalonaticus_YG6__.RAST.CDS.1625, Citrobacter_amalonaticus_YG6__.RAST.CDS.1631, Citrobacter_amalonaticus_YG6__.RAST.CDS.428, Citrobacter_amalonaticus_YG6__.RAST.CDS.4275, Citrobacter_amalonaticus_YG6__.RAST.CDS.4320, Citrobacter_amalonaticus_YG6__.RAST.CDS.4321, Citrobacter_amalonaticus_YG6__.RAST.CDS.4324, Citrobacter_amalonaticus_YG6__.RAST.CDS.4323